A KEGG organism pathway
Organism: Pongo pygmaeus (Bornean orangutan) (Eukaryotes > Animals > Mammals > Primates)
Derived from the reference map by orthology, which does not show that the pathway is active here.

[Interactions and regulation (reference wiring, genes placed by orthology)]
  TNFRSF1A activates FADD.
  FADD activates CASP8.
  CASP8 activates CASP7.
  BID group (BID, BCL2L11, PMAIP1, BBC3) inhibits BCL2/BCL2L1.
  BCL2/BCL2L1 inhibits BAX and BAK1/129011548 [BAK].
  DIABLO inhibits BIRC3 group (BIRC3, BIRC2, XIAP, BIRC5).
  BIRC3 group inhibits CASP9, CASP7 and CASP3.
  CASP9 activates CASP7 and CASP3.
  HTRA2 inhibits BIRC3 group.
  SEPTIN4 inhibits BIRC3 group.
  CYCS group (CYCS, 129007456 [CYC], 129011544 [CYC], 129011861 [CYC], 129011906 [CYC], 129015902 [CYC], 129024929 [CYC], 129029732 [CYC], 129031577 [CYC], 129041719 [CYC], 129042709 [CYC], 129042841 [CYC], 129042854 [CYC]) activates APAF1.
  APAF1 activates CASP9.
  MAPK10/MAPK9/MAPK8 indirectly activates APAF1.
  BIRC7 inhibits CASP7.
  NGFR activates FADD.
  BCL2L1 inhibits BAK1/129011548 [BAK].

[Genes]
  APAF1 (129009406): apoptotic protease-activating factor [K02084]
  BAX (129020237): (RefSeq) apoptosis regulator BAX isoform X2 [K02159]
  BCL2 (129018687): (RefSeq) apoptosis regulator Bcl-2 [K02161]
  CASP3 (129034663): (RefSeq) caspase-3 [K02187; EC 3.4.22.56]
  FADD (129008452): FAS-associated death domain protein [K02373]
  BOK (129031230): Bcl-2-related ovarian killer protein [K02561]
  NGFR (129017688): tumor necrosis factor receptor superfamily member 16 [K02583]
  TNFRSF1A (129009762): tumor necrosis factor receptor superfamily member 1A [K03158]
  CASP7 (129045277): (RefSeq) caspase-7 isoform X1 [K04397; EC 3.4.22.60]
  CASP8 (129032088): (RefSeq) caspase-8 isoform X1 [K04398; EC 3.4.22.61]
  CASP9 (129007040): (RefSeq) caspase-9 isoform X1 [K04399; EC 3.4.22.62]
  MAPK10 (129035125): (RefSeq) mitogen-activated protein kinase 10 isoform X1 [K04440; EC 2.7.11.24]
  MAPK9 (129036749): (RefSeq) mitogen-activated protein kinase 9 isoform X1 [K04440; EC 2.7.11.24]
  MAPK8 (129045142): (RefSeq) mitogen-activated protein kinase 8 isoform X1 [K04440; EC 2.7.11.24]
  BCL2L1 (129021472): (RefSeq) bcl-2-like protein 1 [K04570]
  XIAP (129024746): (RefSeq) E3 ubiquitin-protein ligase XIAP isoform X1 [K04725; EC 2.3.2.27]
  BID (129023041): BH3 interacting domain death agonist [K04726]
  BECN1 (129017297): beclin [K08334]
  BECN2 (129041438): beclin [K08334]
  HTRA2 (129029966): (RefSeq) serine protease HTRA2, mitochondrial isoform X1 [K08669; EC 3.4.21.108]
  BIRC5 (129016896): (RefSeq) baculoviral IAP repeat-containing protein 5 isoform X1 [K08731]
  129007456: cytochrome c [K08738]
  129011544: cytochrome c [K08738]
  129011861: cytochrome c [K08738]
  129011906: cytochrome c [K08738]
  129015902: cytochrome c [K08738]
  129024929: cytochrome c [K08738]
  129029732: cytochrome c [K08738]
  129031577: cytochrome c [K08738]
  CYCS (129040981): cytochrome c [K08738]
  129041719: cytochrome c [K08738]
  129042709: cytochrome c [K08738]
  129042841: cytochrome c [K08738]
  129042854: cytochrome c [K08738]
  PMAIP1 (129019115): phorbol-12-myristate-13-acetate-induced protein 1 [K10131]
  BBC3 (129020809): Bcl-2-binding component 3 [K10132]
  DIABLO (129009252): diablo [K10522]
  BIRC6 (129030359): (RefSeq) baculoviral IAP repeat-containing protein 6 isoform X1 [K10586; EC 2.3.2.23]
  129011548: bcl-2 homologous antagonist/killer-like [K14021]
  BAK1 (129037905): (RefSeq) bcl-2 homologous antagonist/killer isoform X1 [K14021]
  BIRC3 (129007347): (RefSeq) baculoviral IAP repeat-containing protein 3 isoform X1 [K16060]
  BIRC2 (129007619): (RefSeq) baculoviral IAP repeat-containing protein 2 [K16060]
  BIRC7 (129021882): (RefSeq) baculoviral IAP repeat-containing protein 7 isoform X1 [K16061]
  BCL2L11 (129030386): Bcl-2-like protein 11 [K16341]
  SEPTIN4 (129017388): septin 4 [K16943]

This pathway is Apoptosis - multiple species - Pongo pygmaeus (Bornean orangutan).
KEGG pathway ppyg04215
Class: Cellular Processes > Cell growth and death

Apoptosis is an evolutionarily conserved process used by multicellular organisms to developmentally regulate cell number or to eliminate cells that are potentially detrimental to the organism. The major players are caspases, caspase inhibitors, members of the Bcl-2 family of pro- and anti-apoptotic proteins and adaptors of the Ced-4/APAF-1 type. Mammals, by comparison with Caenorhabditis and Drosophila, exhibit highly complex extrinsic and intrinsic pathways for apoptosis induction. However, recent analyses of whole genome sequences from cnidarians (e.g. Hydra) suggest that the caspase and Bcl-2 families were already highly complex in cnidarians and that Caenorhabditis and Drosophila lost many of the genes involved in apoptosis.
